Organism: Neotabrizicola shimadae. Proteins placed by automatic annotation (unreviewed entries).

Sub-pathway: S-adenosyl-L-methionine from L-methionine
Step 1 of 1: methionine adenosyltransferase (EC 2.5.1.6). Genes: metK (JO391_12425, A0A8G0ZTW9)
  L-methionine + ATP + H2O = S-adenosyl-L-methionine + phosphate + diphosphate [RHEA:21080]

Pathway: S-adenosyl-L-methionine biosynthesis (amino-acid biosynthesis) in Neotabrizicola shimadae.
